Organism: Diaporthe helianthi. Proteins placed by automatic annotation (unreviewed entries).

Other members. Genes: DHEL01_v208869 (A0A2P5HRA6)

Pathway: ergosterol biosynthesis (steroid metabolism) in Diaporthe helianthi.
